L-kynurenine degradation in Streptomyces malaysiense

Class: Amino-acid degradation. Proteins placed by automatic annotation (unreviewed entries).

Sub-pathway: L-alanine and anthranilate from L-kynurenine
Step 1 of 1: kynureninase (EC 3.7.1.3). Genes: kynU (VT52_008550, A0A1J4Q7B5)
  3-hydroxy-L-kynurenine + H2O = 3-hydroxyanthranilate + L-alanine + H(+) [RHEA:25143]
  L-kynurenine + H2O = anthranilate + L-alanine + H(+) [RHEA:16813]
